LPS lipid A biosynthesis in Mycobacterium engbaekii

Class: Bacterial outer membrane biogenesis. Proteins placed by automatic annotation (unreviewed entries).

Member: UDP-N-acetylglucosamine diphosphorylase (EC 2.7.7.23); glucosamine-1-phosphate N-acetyltransferase (EC 2.3.1.157). Genes: glmU (AWC02_12310, A0A1X1TM92)
  N-acetyl-alpha-D-glucosamine 1-phosphate + UTP + H(+) = UDP-N-acetyl-alpha-D-glucosamine + diphosphate [RHEA:13509]
  alpha-D-glucosamine 1-phosphate + acetyl-CoA = N-acetyl-alpha-D-glucosamine 1-phosphate + CoA + H(+) [RHEA:13725]
